Organism: Miscanthus sinensis
Source: MapMan bin assignment (PLAZA 5.0)

Genes assigned to this bin (5):
Misin01G173000 Misin02G164200 Misin05G093700 MisinT000800 MisinT004100

MapMan bin: Chromatin organisation > nucleosome remodeling > other chromatin remodeling activities > SSO1653-like group > chromatin remodeling factor (ERCC6)
Identifier: 12.4.8.2.3
Parent bin: Chromatin organisation > nucleosome remodeling > other chromatin remodeling activities > SSO1653-like group
